Organism: Canis familiaris

Inferred computationally, by protein orthology, from the curated human pathway; names of forms and residue numbers follow that pathway's proteins.

Steps:

Step 1: SH3PXD2A binds ADAM12,ADAM15,ADAM19
ADAM12,ADAM15,ADAM19 + SH3PXD2A:PI(3,4)P2 → SH3PXD2A:PI(3,4)P2:ADAM12,ADAM15,ADAM19
Compartment: plasma membrane
Where:
  ADAM12,ADAM15,ADAM19 = any of ADAM12, ADAM15, ADAM19
  SH3PXD2A:PI(3,4)P2 = complex of SH3PXD2A, PI(3,4)P2
  PI(3,4)P2 = 1-phosphatidyl-1D-myo-inositol 3,4-bisphosphate
  SH3PXD2A:PI(3,4)P2:ADAM12,ADAM15,ADAM19 = complex of ADAM12,ADAM15,ADAM19, SH3PXD2A:PI(3,4)P2
PMID: 18417249, 19596797, 18606851, 9687503, 12615925

Participating genes (4): ADAM12, ADAM15, ADAM19, SH3PXD2A

Pathway: Invadopodia formation
Reactome R-CFA-8941237

Parent pathway: Extracellular matrix organization

PMID: 21697900, 18337078, 24206842, 16540652, 15890982